Ligand: Cytl1
Organism: Rattus norvegicus

Receptors in cell-cell communication lists:
- Ccr2 (C-C chemokine receptor type 2): listed by ConnectomeDB2025; inferred from the human pair; PMID 27084102